Riboflavin metabolism - Cellulomonas gilvus
KEGG pathway cga00740
Organism: Cellulomonas gilvus (Prokaryotes > Bacteria > Actinomycetota > Cellulomonas)
The steps and any description are KEGG's general ones. This genome's genes are matched to them by orthology.
Only part of this genome's gene assignments is listed here.
Class: Metabolism > Metabolism of cofactors and vitamins

Riboflavin biosynthesis, plants and bacteria, GTP => riboflavin/FMN/FAD (module M00125, partly present):
(1) GTP => 2,5-Diamino-6-(5-phospho-D-ribosylamino)pyrimidin-4(3H)-one. GTP + 4 H2O <=> Formate + 2,5-Diamino-6-(5-phospho-D-ribosylamino)pyrimidin-4(3H)-one + 2 Orthophosphate (R00425, EC 3.5.4.25). Catalysed by 3,4-dihydroxy 2-butanone 4-phosphate synthase / GTP cyclohydrolase II: Celgi_1766.
(2) 2,5-Diamino-6-(5-phospho-D-ribosylamino)pyrimidin-4(3H)-one => 5-Amino-6-(5'-phosphoribosylamino)uracil. 2,5-Diamino-6-(5-phospho-D-ribosylamino)pyrimidin-4(3H)-one + H2O <=> 5-Amino-6-(5'-phosphoribosylamino)uracil + Ammonia (R03459, EC 3.5.4.26). Catalysed by diaminohydroxyphosphoribosylaminopyrimidine deaminase / 5-amino-6-(5-phosphoribosylamino)uracil reductase: Celgi_1768.
(3) 5-Amino-6-(5'-phosphoribosylamino)uracil => 5-Amino-6-(5'-phospho-D-ribitylamino)uracil. 5-Amino-6-(5'-phospho-D-ribitylamino)uracil + NADP+ <=> 5-Amino-6-(5'-phosphoribosylamino)uracil + NADPH + H+ (R03458, EC 1.1.1.193). Catalysed by diaminohydroxyphosphoribosylaminopyrimidine deaminase / 5-amino-6-(5-phosphoribosylamino)uracil reductase: Celgi_1768.
(4) 5-Amino-6-(5'-phospho-D-ribitylamino)uracil => 5-Amino-6-(1-D-ribitylamino)uracil. Reaction R07280.
(5) New starting compound: D-Ribulose 5-phosphate => L-3,4-Dihydroxybutan-2-one 4-phosphate. D-Ribulose 5-phosphate <=> L-3,4-Dihydroxybutan-2-one 4-phosphate + Formate (R07281, EC 4.1.99.12). Catalysed by 3,4-dihydroxy 2-butanone 4-phosphate synthase / GTP cyclohydrolase II: Celgi_1766.
(6) 5-Amino-6-(1-D-ribitylamino)uracil + L-3,4-Dihydroxybutan-2-one 4-phosphate => 6,7-Dimethyl-8-(D-ribityl)lumazine. 5-Amino-6-(1-D-ribitylamino)uracil + L-3,4-Dihydroxybutan-2-one 4-phosphate <=> 6,7-Dimethyl-8-(D-ribityl)lumazine + 2 H2O + Orthophosphate (R04457, EC 2.5.1.78). Catalysed by 6,7-dimethyl-8-ribityllumazine synthase: Celgi_1765.
(7) 6,7-Dimethyl-8-(D-ribityl)lumazine => Riboflavin. 2 6,7-Dimethyl-8-(D-ribityl)lumazine <=> Riboflavin + 5-Amino-6-(1-D-ribitylamino)uracil (R00066, EC 2.5.1.9). Catalysed by riboflavin synthase: Celgi_1767.
(8) Riboflavin => FMN. ATP + Riboflavin <=> ADP + FMN (R00549, EC 2.7.1.26). Catalysed by riboflavin kinase / FMN adenylyltransferase: Celgi_2073.
(9) FMN => FAD. ATP + FMN <=> Diphosphate + FAD (R00161, EC 2.7.7.2). Catalysed by riboflavin kinase / FMN adenylyltransferase: Celgi_2073.

Further reactions:
* FMN => Reduced FMN. Reduced FMN + NADP+ <=> FMN + NADPH + H+ (R05706, EC 1.5.1.38). Catalysed by FMN reductase: Celgi_2662.
